Pathway: Viral life cycle - HIV-1 - Vanderwaltozyma polyspora
KEGG pathway vpo03250
Organism: Vanderwaltozyma polyspora (Eukaryotes > Fungi > Ascomycetes > Saccharomycetes)
Projected from a reference pathway through KEGG orthologs, so not all of it need apply to this organism.
Class: Genetic Information Processing > Information processing in viruses

Interactions and regulation (reference wiring, genes placed by orthology):
- Kpol_1018p17 [HGS] binds Kpol_487p3 [TSG101].
- Kpol_1009p9 [RAN] binds Kpol_1010p55 [XPO1]/Kpol_1050p49 [XPO1].

Genes:
- Kpol_1010p41: hypothetical protein [K09578; EC 5.2.1.8]
- Kpol_218p4: hypothetical protein [K15436]
- Kpol_1062p3: hypothetical protein [K06062; EC 2.3.1.48]
- Kpol_472p12: hypothetical protein [K15171]
- Kpol_1010p55: hypothetical protein [K14290]
- Kpol_1050p49: hypothetical protein [K14290]
- Kpol_1009p9: hypothetical protein [K07936]
- Kpol_1018p17: hypothetical protein [K12182]
- Kpol_487p3: hypothetical protein [K12183]
- Kpol_431p3: hypothetical protein [K12195]
- Kpol_297p3: hypothetical protein [K12194]
- Kpol_413p3: hypothetical protein [K12200]
- Kpol_1013p42: hypothetical protein [K12196]
